Pathway: Phenylalanine, tyrosine and tryptophan biosynthesis - Pseudomonas cavernae
KEGG pathway pcav00400
Organism: Pseudomonas cavernae (Prokaryotes > Bacteria > other Gammaproteobacteria > Pseudomonas)
Derived from the reference map by orthology, which does not show that the pathway is active here.
Only part of this genome's gene assignments is listed here.
Class: Metabolism > Amino acid metabolism

Shikimate pathway, phosphoenolpyruvate + erythrose-4P => chorismate (module M00022, complete in this genome)
1. Phosphoenolpyruvate + D-Erythrose 4-phosphate => 2-Dehydro-3-deoxy-D-arabino-heptonate 7-phosphate. Phosphoenolpyruvate + D-Erythrose 4-phosphate + H2O <=> 2-Dehydro-3-deoxy-D-arabino-heptonate 7-phosphate + Orthophosphate (R01826, EC 2.5.1.54). Catalysed by 3-deoxy-7-phosphoheptulonate synthase: D3880_09900, D3880_13085.
2. 2-Dehydro-3-deoxy-D-arabino-heptonate 7-phosphate => 3-Dehydroquinate. 2-Dehydro-3-deoxy-D-arabino-heptonate 7-phosphate <=> 3-Dehydroquinate + Orthophosphate (R03083, EC 4.2.3.4). Catalysed by 3-dehydroquinate synthase: D3880_20480.
3. 3-Dehydroquinate <=> 3-Dehydroshikimate. 3-Dehydroquinate <=> 3-Dehydroshikimate + H2O (R03084, EC 4.2.1.10). Catalysed by 3-dehydroquinate dehydratase II: aroQ (D3880_08845), aroQ (D3880_19890).
4. 3-Dehydroshikimate <=> Shikimate. Shikimate + NADP+ <=> 3-Dehydroshikimate + NADPH + H+ (R02413, EC 1.1.1.25). Catalysed by shikimate dehydrogenase: D3880_00110.
5. Shikimate => Shikimate 3-phosphate. ATP + Shikimate <=> ADP + Shikimate 3-phosphate (R02412, EC 2.7.1.71). Catalysed by shikimate kinase: aroK (D3880_20485).
6. Shikimate 3-phosphate <=> 5-O-(1-Carboxyvinyl)-3-phosphoshikimate. Phosphoenolpyruvate + Shikimate 3-phosphate <=> Orthophosphate + 5-O-(1-Carboxyvinyl)-3-phosphoshikimate (R03460, EC 2.5.1.19). Catalysed by cyclohexadieny/prephenate dehydrogenase / 3-phosphoshikimate 1-carboxyvinyltransferase: D3880_14860.
7. 5-O-(1-Carboxyvinyl)-3-phosphoshikimate => Chorismate. 5-O-(1-Carboxyvinyl)-3-phosphoshikimate <=> Chorismate + Orthophosphate (R01714, EC 4.2.3.5). Catalysed by chorismate synthase: D3880_13315.

Tryptophan biosynthesis, chorismate => tryptophan (module M00023, complete in this genome)
1. Chorismate => Anthranilate. Chorismate + Ammonia <=> Anthranilate + Pyruvate + H2O (R00985, EC 4.1.3.27). Catalysed by anthranilate synthase component I: D3880_02575; anthranilate synthase component II: D3880_02580. Alternatively: Chorismate + L-Glutamine <=> Anthranilate + Pyruvate + L-Glutamate (R00986, EC 4.1.3.27). Catalysed by anthranilate synthase component I: D3880_02575; anthranilate synthase component II: D3880_02580.
2. Anthranilate <=> N-(5-Phospho-D-ribosyl)anthranilate. N-(5-Phospho-D-ribosyl)anthranilate + Diphosphate <=> Anthranilate + 5-Phospho-alpha-D-ribose 1-diphosphate (R01073, EC 2.4.2.18). Catalysed by anthranilate phosphoribosyltransferase: trpD (D3880_02585).
3. N-(5-Phospho-D-ribosyl)anthranilate <=> 1-(2-Carboxyphenylamino)-1-deoxy-D-ribulose 5-phosphate (R03509, EC 5.3.1.24). Catalysed by phosphoribosylanthranilate isomerase: D3880_14690.
4. 1-(2-Carboxyphenylamino)-1-deoxy-D-ribulose 5-phosphate <=> Indoleglycerol phosphate. 1-(2-Carboxyphenylamino)-1-deoxy-D-ribulose 5-phosphate <=> Indoleglycerol phosphate + CO2 + H2O (R03508, EC 4.1.1.48). Catalysed by indole-3-glycerol phosphate synthase: trpC (D3880_02590).
5. Indoleglycerol phosphate <=> L-Tryptophan. L-Serine + Indoleglycerol phosphate <=> L-Tryptophan + D-Glyceraldehyde 3-phosphate + H2O (R02722, EC 4.2.1.20). Catalysed by tryptophan synthase alpha chain: D3880_00130; tryptophan synthase beta chain: trpB (D3880_00135).

Phenylalanine biosynthesis, chorismate => phenylpyruvate => phenylalanine (module M00024, complete in this genome)
1. Chorismate <=> Prephenate (R01715, EC 5.4.99.5). Catalysed by chorismate mutase / prephenate dehydratase: D3880_14870.
2. Prephenate => Phenylpyruvate. Prephenate <=> Phenylpyruvate + H2O + CO2 (R01373, EC 4.2.1.51). Catalysed by chorismate mutase / prephenate dehydratase: D3880_14870.
3. Phenylpyruvate <=> L-Phenylalanine. L-Phenylalanine + 2-Oxoglutarate <=> Phenylpyruvate + L-Glutamate (R00694, EC 2.6.1.57, 2.6.1.9). Catalysed by histidinol-phosphate aminotransferase: D3880_14865, D3880_18475; aromatic-amino-acid transaminase: D3880_14830.

Tyrosine biosynthesis, chorismate => arogenate => tyrosine (module M00040, complete in this genome)
1. Chorismate <=> Prephenate. Reaction R01715 (D3880_14870), as in step 1 of module M00024.
2. Prephenate => L-Arogenate. Oxaloacetate + L-Arogenate <=> L-Aspartate + Prephenate (R01731, EC 2.6.1.57). Catalysed by aromatic-amino-acid transaminase: D3880_14830.
3. L-Arogenate => L-Tyrosine. L-Arogenate + NAD+ <=> L-Tyrosine + CO2 + NADH + H+ (R00732, EC 1.3.1.43). Catalysed by cyclohexadieny/prephenate dehydrogenase / 3-phosphoshikimate 1-carboxyvinyltransferase: D3880_14860.

Tyrosine biosynthesis, chorismate => HPP => tyrosine (module M00025, partly present)
1. Chorismate <=> Prephenate. Reaction R01715 (D3880_14870), as in step 1 of module M00024.
2. Prephenate <=> 3-(4-Hydroxyphenyl)pyruvate. Prephenate + NAD+ <=> 3-(4-Hydroxyphenyl)pyruvate + CO2 + NADH + H+ (R01728, EC 1.3.1.12). Catalysed by cyclohexadieny/prephenate dehydrogenase / 3-phosphoshikimate 1-carboxyvinyltransferase: D3880_14860.
3. 3-(4-Hydroxyphenyl)pyruvate <=> L-Tyrosine. L-Tyrosine + 2-Oxoglutarate <=> 3-(4-Hydroxyphenyl)pyruvate + L-Glutamate (R00734, EC 2.6.1.57, 2.6.1.9). Catalysed by histidinol-phosphate aminotransferase: D3880_14865, D3880_18475; aromatic-amino-acid transaminase: D3880_14830.

Further reactions
  L-Arogenate => L-Phenylalanine. L-Arogenate <=> L-Phenylalanine + H2O + CO2 (R00691, EC 4.2.1.51). Catalysed by chorismate mutase / prephenate dehydratase: D3880_14870.
  3-Dehydroshikimate => 3,4-Dihydroxybenzoate. 3-Dehydroshikimate <=> 3,4-Dihydroxybenzoate + H2O (R01627, EC 4.2.1.118). Catalysed by 3-dehydroshikimate dehydratase: D3880_08795.
  Shikimate <=> 3-Dehydroshikimate. Shikimate + NAD+ <=> 3-Dehydroshikimate + NADH + H+ (R06847, EC 1.1.1.24). Catalysed by quinate/shikimate dehydrogenase (NAD+): D3880_08840.
  Indoleglycerol phosphate <=> Indole. Indoleglycerol phosphate <=> Indole + D-Glyceraldehyde 3-phosphate (R02340, EC 4.2.1.20). Catalysed by tryptophan synthase alpha chain: D3880_00130; tryptophan synthase beta chain: trpB.
  Indole => L-Tryptophan. L-Serine + Indole <=> L-Tryptophan + H2O (R00674, EC 4.2.1.20). Catalysed by tryptophan synthase alpha chain: D3880_00130; tryptophan synthase beta chain: trpB.
  L-Phenylalanine => L-Tyrosine. Tetrahydrobiopterin + L-Phenylalanine + Oxygen <=> Dihydrobiopterin + L-Tyrosine + H2O (R01795, EC 1.14.16.1). Catalysed by phenylalanine-4-hydroxylase: D3880_07720.
  Quinate <=> 3-Dehydroquinate. Quinate + NAD+ <=> 3-Dehydroquinate + NADH + H+ (R01872, EC 1.1.1.24). Catalysed by quinate/shikimate dehydrogenase (NAD+): D3880_08840.

Modules complete in this genome
  Shikimate pathway, phosphoenolpyruvate + erythrose-4P => chorismate (M00022)
  Tryptophan biosynthesis, chorismate => tryptophan (M00023)
  Phenylalanine biosynthesis, chorismate => phenylpyruvate => phenylalanine (M00024)
  Tyrosine biosynthesis, chorismate => arogenate => tyrosine (M00040)
